EMBL GEMs Alloactinosynnema album CPCC 201030: Aromatic Compound degradation
Organism: Alloactinosynnema album CPCC 201030
7 reactions and 6 genes.
The model file names no subsystems; reactions are grouped by the subsystem or pathway that their identifiers have in BiGG, VMH, KEGG or MetaCyc, so a group may be only a fragment of its pathway.

1. Benzaldehyde dehydrogenase, EC 1.2.1.29
   H2O + NAD+ + Benzaldehyde -> 2 H+ + NADH + Benzoate  (cytosol)
   Genes: WP_091384138.1

2. Benzoate CoA ligase, EC 6.2.1.25
   ATP + CoA + 4 H+ + Benzoate -> AMP + Diphosphate + Benzoyl-CoA  (cytosol)
   Genes: WP_091378134.1

3. Succinyl:benzoate CoA transferase
   4 H+ + Succinyl-CoA + Benzoate <-> Succinate + Benzoyl-CoA  (cytosol)
   Genes: WP_091371572.1

4. Succinyl:4-hydroxybenzoate CoA transferase
   4-Hydroxybenzoate + Succinyl-CoA <-> Succinate + 4 hydroxybenoyl CoA  (cytosol)
   Genes: WP_091371572.1

5. 4-hydroxybenzoylCoA reducatse
   6 H+ + 4 hydroxybenoyl CoA + Ferredoxin (reduced form 4:2) -> H2O + Benzoyl-CoA + Ferredoxin (oxidized form 4:2)  (cytosol)
   Genes: WP_091369643.1 and WP_091369647.1 and WP_091381226.1

6. VNDH 2, EC 1.2.1.64
   H2O + NAD+ + 4-Hydroxybenzaldehyde -> 4-Hydroxybenzoate + 2 H+ + NADH  (cytosol)
   Genes: WP_091384138.1

7. 4-hydroxybenzoate--coenzyme A ligase, EC 6.2.1.27
   4-Hydroxybenzoate + ATP + CoA -> AMP + Diphosphate + 4 hydroxybenoyl CoA  (cytosol)
   Genes: WP_091378134.1

Genes: WP_091369643.1, WP_091369647.1, WP_091381226.1, WP_091378134.1, WP_091384138.1, WP_091371572.1